# Ubiquinone and other terpenoid-quinone biosynthesis - Parazoarcus communis
KEGG pathway acom00130
Organism: Parazoarcus communis (Prokaryotes > Bacteria > Betaproteobacteria > Parazoarcus)
Genes are placed on KEGG's reference pathway by orthology. The organism may not use every step.
Class: Metabolism > Metabolism of cofactors and vitamins

Ubiquinone (UQ), also called coenzyme Q, and plastoquinone (PQ) are electron carriers in oxidative phosphorylation and photosynthesis, respectively. The quinoid nucleus of ubiquinone is derived from the shikimate pathway; 4-hydroxybenzoate is directly formed from chorismate in bacteria, while it can be formed from either chorismate or tyrosine in yeast. The following biosynthesis of terpenoid moiety involves reactions of prenylation, decarboxylation, and three hydroxylations alternating with three methylations. The order of these reactions are somewhat different between bacteria and yeast. Phylloquinone (vitamin K1), menaquinone (vitamin K2), and tocopherol (vitamin E) are fat-soluble vitamins. Phylloquinone is a compound present in all photosynthetic plants serving as a cofactor for photosystem I-mediated electron transport. Menaquinone is an obligatory component of the electron-transfer pathway in bacteria.

[Ubiquinone biosynthesis, prokaryotes, chorismate (+ polyprenyl-PP) => ubiquinol (module M00117, complete in this genome)]
Step 1: Chorismate <=> 4-Hydroxybenzoate. 4-Hydroxybenzoate + Pyruvate <=> Chorismate (R01302, EC 4.1.3.40). Catalysed by chorismate lyase / 3-hydroxybenzoate synthase: CEW83_15875.
Step 2: 4-Hydroxybenzoate + all-trans-Polyprenyl diphosphate => 4-Hydroxy-3-polyprenylbenzoate. all-trans-Polyprenyl diphosphate + 4-Hydroxybenzoate <=> 4-Hydroxy-3-polyprenylbenzoate + Diphosphate (R05000, EC 2.5.1.39). Catalysed by 4-hydroxybenzoate polyprenyltransferase: CEW83_12550.
Step 3: 4-Hydroxy-3-polyprenylbenzoate => 2-Polyprenylphenol. 2-Polyprenylphenol + CO2 <=> 4-Hydroxy-3-polyprenylbenzoate (R04985, EC 4.1.1.98). Catalysed by 4-hydroxy-3-polyprenylbenzoate decarboxylase: CEW83_12540; flavin prenyltransferase: CEW83_17735.
Step 4: 2-Polyprenylphenol => 2-Polyprenyl-6-hydroxyphenol. 2-Polyprenylphenol + NADPH + H+ + Oxygen <=> 2-Polyprenyl-6-hydroxyphenol + NADP+ + H2O (R08768, EC 1.14.13.240). Catalysed by 2-polyprenylphenol 6-hydroxylase: CEW83_13130.
Step 5: 2-Polyprenyl-6-hydroxyphenol => 2-Polyprenyl-6-methoxyphenol. 2-Polyprenyl-6-hydroxyphenol + S-Adenosyl-L-methionine <=> 2-Polyprenyl-6-methoxyphenol + S-Adenosyl-L-homocysteine (R08769, EC 2.1.1.222). Catalysed by 2-polyprenyl-6-hydroxyphenyl methylase / 3-demethylubiquinone-9 3-methyltransferase: CEW83_20820.
Step 6: 2-Polyprenyl-6-methoxyphenol => 2-Methoxy-6-all-trans-polyprenyl-1,4-benzoquinol. 2-Polyprenyl-6-methoxyphenol + Oxygen <=> 2-Methoxy-6-all-trans-polyprenyl-1,4-benzoquinol + H2O (R12658, EC 1.14.13.-). Catalysed by 2-octaprenyl-6-methoxyphenol hydroxylase: CEW83_20375.
Step 7: 2-Methoxy-6-all-trans-polyprenyl-1,4-benzoquinol => 5-Methoxy-2-methyl-3-(all-trans-polyprenyl)benzene-1,4-diol. S-Adenosyl-L-methionine + 2-Methoxy-6-all-trans-polyprenyl-1,4-benzoquinol <=> S-Adenosyl-L-homocysteine + 5-Methoxy-2-methyl-3-(all-trans-polyprenyl)benzene-1,4-diol (R09737, EC 2.1.1.201). Catalysed by demethylmenaquinone methyltransferase / 2-methoxy-6-polyprenyl-1,4-benzoquinol methylase: CEW83_15130, CEW83_15755.
Step 8: 5-Methoxy-2-methyl-3-(all-trans-polyprenyl)benzene-1,4-diol => 3-Demethylubiquinol. 5-Methoxy-2-methyl-3-(all-trans-polyprenyl)benzene-1,4-diol + Reduced acceptor + Oxygen <=> 3-Demethylubiquinol + Acceptor + H2O (R12067, EC 1.14.99.60). Catalysed by 3-demethoxyubiquinol 3-hydroxylase: CEW83_09985.
Step 9: 3-Demethylubiquinol => Ubiquinol. S-Adenosyl-L-methionine + 3-Demethylubiquinol <=> S-Adenosyl-L-homocysteine + Ubiquinol (R12657, EC 2.1.1.64). Catalysed by 2-polyprenyl-6-hydroxyphenyl methylase / 3-demethylubiquinone-9 3-methyltransferase: CEW83_20820.

[Ubiquinone biosynthesis, O2-independent, prokaryotes, chorismate (+ polyprenyl-PP) => ubiquinol (module M00989, complete in this genome)]
Step 1: Chorismate <=> 4-Hydroxybenzoate. Reaction R01302 (CEW83_15875), as in step 1 of module M00117.
Step 2: 4-Hydroxybenzoate + all-trans-Polyprenyl diphosphate => 4-Hydroxy-3-polyprenylbenzoate. Reaction R05000 (CEW83_12550), as in step 2 of module M00117.
Step 3: 4-Hydroxy-3-polyprenylbenzoate => 2-Polyprenylphenol. Reaction R04985 (CEW83_12540, CEW83_17735), as in step 3 of module M00117.
Step 4: 2-Polyprenylphenol => 2-Polyprenyl-6-hydroxyphenol. 2-Polyprenylphenol + Prephenate + Acceptor <=> 2-Polyprenyl-6-hydroxyphenol + Phenylpyruvate + CO2 + Reduced acceptor (R13439, EC 1.97.1.15). Catalysed by 2-(all-trans-polyprenyl)phenol 6-hydroxylase (prephenate) UbiU: CEW83_16800; 2-(all-trans-polyprenyl)phenol 6-hydroxylase (prephenate) UbiV: CEW83_16795.
Step 5: 2-Polyprenyl-6-hydroxyphenol => 2-Polyprenyl-6-methoxyphenol. Reaction R08769 (CEW83_20820), as in step 5 of module M00117.
Step 6: 2-Polyprenyl-6-methoxyphenol => 2-Methoxy-6-all-trans-polyprenyl-1,4-benzoquinol. 2-Polyprenyl-6-methoxyphenol + Prephenate + Acceptor <=> 2-Methoxy-6-all-trans-polyprenyl-1,4-benzoquinol + Phenylpyruvate + CO2 + Reduced acceptor (R13440, EC 1.97.1.15). Catalysed by 2-(all-trans-polyprenyl)phenol 6-hydroxylase (prephenate) UbiU: CEW83_16800; 2-(all-trans-polyprenyl)phenol 6-hydroxylase (prephenate) UbiV: CEW83_16795.
Step 7: 2-Methoxy-6-all-trans-polyprenyl-1,4-benzoquinol => 5-Methoxy-2-methyl-3-(all-trans-polyprenyl)benzene-1,4-diol. Reaction R09737 (CEW83_15130, CEW83_15755), as in step 7 of module M00117.
Step 8: 5-Methoxy-2-methyl-3-(all-trans-polyprenyl)benzene-1,4-diol => 3-Demethylubiquinol. 5-Methoxy-2-methyl-3-(all-trans-polyprenyl)benzene-1,4-diol + Prephenate + Acceptor <=> 3-Demethylubiquinol + Phenylpyruvate + CO2 + Reduced acceptor (R13441, EC 1.97.1.15). Catalysed by 2-(all-trans-polyprenyl)phenol 6-hydroxylase (prephenate) UbiU: CEW83_16800; 2-(all-trans-polyprenyl)phenol 6-hydroxylase (prephenate) UbiV: CEW83_16795.
Step 9: 3-Demethylubiquinol => Ubiquinol. Reaction R12657 (CEW83_20820), as in step 9 of module M00117.

[Further reactions]
* Isochorismate => 2-Succinyl-5-enolpyruvyl-6-hydroxy-3-cyclohexene-1-carboxylate. Isochorismate + 2-Oxoglutarate <=> 2-Succinyl-5-enolpyruvyl-6-hydroxy-3-cyclohexene-1-carboxylate + CO2 (R08165, EC 2.2.1.9). Catalysed by 2-succinyl-5-enolpyruvyl-6-hydroxy-3-cyclohexene-1-carboxylate synthase: menD (CEW83_08590).
* 1,4-Dihydroxy-2-naphthoate + all-trans-Polyprenyl diphosphate => Demethylmenaquinol. all-trans-Polyprenyl diphosphate + 1,4-Dihydroxy-2-naphthoate <=> Demethylmenaquinol + Diphosphate + CO2 (R10757, EC 2.5.1.74). Catalysed by 1,4-dihydroxy-2-naphthoate polyprenyltransferase: CEW83_19800.
* Demethylmenaquinol => Menaquinol. Demethylmenaquinol + S-Adenosyl-L-methionine <=> Menaquinol + S-Adenosyl-L-homocysteine (R09736, EC 2.1.1.163). Catalysed by demethylmenaquinone methyltransferase / 2-methoxy-6-polyprenyl-1,4-benzoquinol methylase: CEW83_15130, CEW83_15755.
* Phylloquinone => Phylloquinol. Phylloquinone + NADH + H+ <=> Phylloquinol + NAD+ (R03816, EC 1.6.5.2). Catalysed by NAD(P)H dehydrogenase (quinone): CEW83_15015; NAD(P)H dehydrogenase (quinone): wrbA (CEW83_09090), CEW83_11480; NAD(P)H dehydrogenase (quinone): CEW83_03010.
* Links 2-Polyprenyl-3-methyl-6-methoxy-1,4-benzoquinone and 2-Polyprenyl-3-methyl-5-hydroxy-6-methoxy-1,4-benzoquinone. 2-Polyprenyl-3-methyl-6-methoxy-1,4-benzoquinone + Reduced acceptor + Oxygen <=> 2-Polyprenyl-3-methyl-5-hydroxy-6-methoxy-1,4-benzoquinone + Acceptor + H2O (R08775, EC 1.14.13.-). Catalysed by 3-demethoxyubiquinol 3-hydroxylase: CEW83_09985.
* Menaquinone => Menaquinol. Menaquinone + H+ + NADH <=> Menaquinol + NAD+ (R02964, EC 1.6.5.2). Catalysed by NAD(P)H dehydrogenase (quinone): CEW83_15015; NAD(P)H dehydrogenase (quinone): wrbA, CEW83_11480; NAD(P)H dehydrogenase (quinone): CEW83_03010.
* 3-(4-Hydroxyphenyl)pyruvate => Homogentisate. 3-(4-Hydroxyphenyl)pyruvate + Oxygen <=> Homogentisate + CO2 (R02521, EC 1.13.11.27). Catalysed by 4-hydroxyphenylpyruvate dioxygenase: hppD (CEW83_16415).
* 4-Hydroxybenzoyl-CoA => 4-Hydroxybenzoate. 4-Hydroxybenzoyl-CoA + H2O <=> 4-Hydroxybenzoate + CoA (R01301, EC 3.1.2.23). Catalysed by 4-hydroxybenzoyl-CoA thioesterase: CEW83_03870.
* 2-Polyprenyl-6-methoxyphenol + Oxygen <=> 2-Polyprenyl-6-methoxy-1,4-benzoquinone + H2O (R08773, EC 1.14.13.-). Catalysed by 2-octaprenyl-6-methoxyphenol hydroxylase: CEW83_20375.
* 2-Polyprenyl-6-methoxy-1,4-benzoquinone + S-Adenosyl-L-methionine <=> 2-Polyprenyl-3-methyl-6-methoxy-1,4-benzoquinone + S-Adenosyl-L-homocysteine (R08774). Catalysed by demethylmenaquinone methyltransferase / 2-methoxy-6-polyprenyl-1,4-benzoquinol methylase: CEW83_15130, CEW83_15755.

[Other genes on the map]
* CEW83_16790: sterol-binding protein [K24843]

[Compounds on the reference map, across all species]
L-Tyrosine; 4-Hydroxybenzoate; p-Coumaroyl-CoA; Chorismate; Geranyl diphosphate; Geranylgeranyl diphosphate; Ubiquinol; Ubiquinone; trans-Cinnamate; Homogentisate; 4-Coumarate; Menaquinone; Isochorismate; 3-(4-Hydroxyphenyl)pyruvate; Phylloquinone; alpha-Tocopherol; gamma-Tocopherol; 2-Succinylbenzoate; 4-Hydroxybenzoyl-CoA; 2-Succinylbenzoyl-CoA; Phylloquinol; 1,4-Dihydroxy-2-naphthoate; (R)-3-(4-Hydroxyphenyl)lactate; 4-(beta-D-Glucosyloxy)benzoate; all-trans-Nonaprenyl diphosphate; Phytyl diphosphate; 2-Polyprenylphenol; (1R,6R)-6-Hydroxy-2-succinylcyclohexa-2,4-diene-1-carboxylate; Menaquinol; all-trans-Polyprenyl diphosphate; 4-Hydroxy-3-polyprenylbenzoate; Vitamin K1 epoxide; Spirodilactone; Geranylhydroquinone; 2-Phytyl-1,4-naphthoquinone; delta-Tocopherol; beta-Tocopherol; alpha-Tocotrienol; beta-Tocotrienol; gamma-Tocotrienol; delta-Tocotrienol; 1,4-Dihydroxy-2-naphthoyl-CoA; 2-Methyl-6-phytylquinol; 2,3-Dimethyl-5-phytylquinol; 2-Succinyl-5-enolpyruvyl-6-hydroxy-3-cyclohexene-1-carboxylate; Plastoquinol-9; Futalosine; Dehypoxanthine futalosine; Cyclic dehypoxanthine futalosine; 1,4-Dihydroxy-6-naphthoate; Shikonin; 2-Polyprenyl-6-hydroxyphenol; 2-Polyprenyl-6-methoxyphenol; 3,4-Dihydroxy-5-polyprenylbenzoate; 3-Methoxy-4-hydroxy-5-polyprenylbenzoate; 2-Polyprenyl-3-methyl-6-methoxy-1,4-benzoquinone; 2-Polyprenyl-3-methyl-5-hydroxy-6-methoxy-1,4-benzoquinone; 2-Methyl-6-solanyl-1,4-benzoquinol; Geranyl-hydroxybenzoate; 3''-Hydroxy-geranylhydroquinone; Deoxyshikonin; Dihydroechinofuran; Dihydroshikonofuran; Demethylmenaquinol; 2-Methoxy-6-all-trans-polyprenyl-1,4-benzoquinol; 5-Methoxy-2-methyl-3-(all-trans-polyprenyl)benzene-1,4-diol; 2,3-Epoxymenaquinone; 6-Geranylgeranyl-2-methylbenzene-1,4-diol; 6-Geranylgeranyl-2,3-dimethylbenzene-1,4-diol; 3-[(1-Carboxyvinyl)oxy]benzoate; 6-Amino-6-deoxyfutalosine; Demethylphylloquinol; 3-Demethylubiquinol; 2-Carboxy-1,4-naphthoquinone

[Modules complete in this genome]
* Ubiquinone biosynthesis, prokaryotes, chorismate (+ polyprenyl-PP) => ubiquinol (M00117)
* Ubiquinone biosynthesis, O2-independent, prokaryotes, chorismate (+ polyprenyl-PP) => ubiquinol (M00989)

[Related pathways]
* Oxidative phosphorylation; Phenylalanine, tyrosine and tryptophan biosynthesis; Terpenoid backbone biosynthesis
